Arginine biosynthesis in Desulfomonile tiedjei DSM 6799

Genome GCF_000266945.1 (Thermodesulfobacteriota); 12 of 12 orthologous groups present.

- ArgA, N-acetylglutamate synthase (COG1246; EC 2.3.1.1): DESTI_RS21950 (WP_014812171.1, 151 aa)
- ArgJ, Glutamate N-acetyltransferase (ornithine transacetylase) (COG1364; EC 2.3.1.1;EC 2.3.1.35): DESTI_RS01365 (WP_014808173.1, 400 aa)
- ArgB, N-acetylglutamate kinase (COG0548; EC 2.7.2.8): DESTI_RS15350 (WP_014810883.1, 299 aa)
- ArgC, N-acetyl-gamma-glutamylphosphate reductase (COG0002; EC 1.2.1.38): DESTI_RS22870 (WP_014812353.1, 345 aa)
- ArgD, Acetylornithine aminotransferase (COG0160; EC 2.6.1.11): DESTI_RS01350 (WP_014808170.1, 462 aa), DESTI_RS10645 (WP_014809965.1, 436 aa)
- ArgD, Acetylornithine aminotransferase (COG4992; EC 2.6.1.11;EC 2.6.1.17): DESTI_RS15345 (WP_014810882.1, 399 aa)
- ArgE, Acetylornithine deacetylase (COG0624; EC 3.5.1.16): DESTI_RS05560 (WP_041285993.1, 408 aa), DESTI_RS16595 (WP_014811124.1, 410 aa)
- CarA, Carbamoylphosphate synthase small subunit (COG0505; EC 6.3.5.5): DESTI_RS06085 (WP_014809080.1, 369 aa)
- CarB, Carbamoylphosphate synthase large subunit (COG0458; EC 6.3.5.5): DESTI_RS00315 (WP_014807970.1, 1066 aa), DESTI_RS15945 (WP_014810997.1, 1080 aa)
- ArgF, Ornithine carbamoyltransferase (COG0078; EC 2.1.3.3): DESTI_RS15340 (WP_014810881.1, 301 aa)
- ArgG, Argininosuccinate synthase (COG0137; EC 6.3.4.5): DESTI_RS15335 (WP_014810880.1, 403 aa)
- ArgH, Argininosuccinate lyase (COG0165; EC 4.3.2.1): DESTI_RS15330 (WP_014810879.1, 471 aa)
